A KEGG organism pathway
Organism: Periplaneta americana (American cockroach) (Eukaryotes > Animals > Insects > other Insecta)
Projected from a reference pathway through KEGG orthologs, so not all of it need apply to this organism.

[Reaction sequence 1]
1) Pantothenate => D-4'-Phosphopantothenate. ATP + Pantothenate <=> ADP + D-4'-Phosphopantothenate (R03018, EC 2.7.1.33). Catalysed by type II pantothenate kinase: fbl (138711076).
2) D-4'-Phosphopantothenate => (R)-4'-Phosphopantothenoyl-L-cysteine. ATP + D-4'-Phosphopantothenate + L-Cysteine <=> AMP + Diphosphate + (R)-4'-Phosphopantothenoyl-L-cysteine (R04230, EC 6.3.2.51). Catalysed by phosphopantothenate---cysteine ligase (ATP): Ppcs (138694932).
3) (R)-4'-Phosphopantothenoyl-L-cysteine => Pantetheine 4'-phosphate. (R)-4'-Phosphopantothenoyl-L-cysteine <=> Pantetheine 4'-phosphate + CO2 (R03269, EC 4.1.1.36). Catalysed by phosphopantothenoylcysteine decarboxylase: Ppcdc (138701301).
4) Pantetheine 4'-phosphate <=> Dephospho-CoA. ATP + Pantetheine 4'-phosphate <=> Diphosphate + Dephospho-CoA (R03035, EC 2.7.7.3). Catalysed by phosphopantetheine adenylyltransferase / dephospho-CoA kinase: Ppat-Dpck (138700864).
5) Dephospho-CoA => CoA. ATP + Dephospho-CoA <=> ADP + CoA (R00130, EC 2.7.1.24). Catalysed by phosphopantetheine adenylyltransferase / dephospho-CoA kinase: Ppat-Dpck.

[Reaction sequence 2]
1) Uracil <=> 5,6-Dihydrouracil. 5,6-Dihydrouracil + NADP+ <=> Uracil + NADPH + H+ (R00978, EC 1.3.1.2). Catalysed by dihydropyrimidine dehydrogenase (NADP+): su(r) (138703172).
2) 5,6-Dihydrouracil => 3-Ureidopropionate. 5,6-Dihydrouracil + H2O <=> 3-Ureidopropionate (R02269, EC 3.5.2.2). Catalysed by dihydropyrimidinase: CRMP (138708130).
3) 3-Ureidopropionate => beta-Alanine. 3-Ureidopropionate + H2O <=> beta-Alanine + CO2 + Ammonia (R00905, EC 3.5.1.6). Catalysed by beta-ureidopropionase: 138701103.
4) New starting compound: Thymine => (R)-5,6-Dihydrothymine. (R)-5,6-Dihydrothymine + NADP+ <=> Thymine + NADPH + H+ (R01415, EC 1.3.1.2). Catalysed by dihydropyrimidine dehydrogenase (NADP+): su(r).
5) (R)-5,6-Dihydrothymine => (R)-3-Ureidoisobutyrate. (R)-5,6-Dihydrothymine + H2O <=> (R)-3-Ureidoisobutyrate (R03055, EC 3.5.2.2). Catalysed by dihydropyrimidinase: CRMP.
6) (R)-3-Ureidoisobutyrate => (R)-3-Amino-2-methylpropanoate. (R)-3-Ureidoisobutyrate + H2O <=> (R)-3-Amino-2-methylpropanoate + CO2 + Ammonia (R04666, EC 3.5.1.6). Catalysed by beta-ureidopropionase: 138701103.

[Further reactions]
L-Valine <=> 3-Methyl-2-oxobutanoic acid. L-Valine + 2-Oxoglutarate <=> 3-Methyl-2-oxobutanoic acid + L-Glutamate (R01214, EC 2.6.1.42). Catalysed by branched-chain amino acid aminotransferase: Bcat (138697812).
L-Aspartate => beta-Alanine. L-Aspartate <=> beta-Alanine + CO2 (R00489, EC 4.1.1.11). Catalysed by sulfinoalanine decarboxylase / aspartate 1-decarboxylase: 138693089, 138701472, b (138713414).
3-Aminopropanal => beta-Alanine. 3-Aminopropanal + NAD+ + H2O <=> beta-Alanine + NADH + H+ (R00904, EC 1.2.1.3). Catalysed by aldehyde dehydrogenase (NAD+): 138701584, 138701756, Aldh (138707925), 138709088.
Pantetheine => Pantetheine 4'-phosphate. ATP + Pantetheine <=> ADP + Pantetheine 4'-phosphate (R02971, EC 2.7.1.33). Catalysed by type II pantothenate kinase: fbl.
N-((R)-Pantothenoyl)-L-cysteine => (R)-4'-Phosphopantothenoyl-L-cysteine. ATP + N-((R)-Pantothenoyl)-L-cysteine <=> ADP + (R)-4'-Phosphopantothenoyl-L-cysteine (R04391, EC 2.7.1.33). Catalysed by type II pantothenate kinase: fbl.

The pathway described above: Pantothenate and CoA biosynthesis - Periplaneta americana (American cockroach)
KEGG pathway pame00770
Class: Metabolism > Metabolism of cofactors and vitamins

[Modules complete in this genome]
Pyrimidine degradation, uracil => beta-alanine, thymine => 3-aminoisobutanoate (M00046)
Coenzyme A biosynthesis, pantothenate => CoA (M00120)
